MapMan bin: Chromatin organisation > post-translational histone modification > histone arginine methylation > TDRD3-TOP3B methyl-arginine reader complex > topoisomerase component TOP3b
Species: Populus trichocarpa
Database: MapMan bin assignment (PLAZA 5.0)
Identifier: 12.3.4.3.2
Parent bin: Chromatin organisation > post-translational histone modification > histone arginine methylation > TDRD3-TOP3B methyl-arginine reader complex

Genes assigned to this bin (1):
- LOC7462031 (DNA topoisomerase 3-beta)
